A KEGG organism pathway
Organism: Candidatus Liberibacter solanacearum (Prokaryotes > Bacteria > Alphaproteobacteria > Liberibacter)
Projected from a reference pathway through KEGG orthologs, so not all of it need apply to this organism.

Reactions
D-Fructose 6-phosphate <=> D-Fructose 1,6-bisphosphate. Diphosphate + D-Fructose 6-phosphate <=> Orthophosphate + D-Fructose 1,6-bisphosphate (R00764, EC 2.7.1.90). Catalysed by diphosphate-dependent phosphofructokinase: CKC_02925.
D-Fructose 1,6-bisphosphate <=> D-Glyceraldehyde 3-phosphate. D-Fructose 1,6-bisphosphate <=> Glycerone phosphate + D-Glyceraldehyde 3-phosphate (R01068, EC 4.1.2.13). Catalysed by fructose-bisphosphate aldolase, class I: CKC_02060.
D-Glyceraldehyde 3-phosphate <=> Glycerone phosphate (R01015, EC 5.3.1.1). Catalysed by triosephosphate isomerase (TIM): CKC_04380.
D-Fructose 1-phosphate <=> Glycerone phosphate + D-Glyceraldehyde (R02568, EC 4.1.2.13). Catalysed by fructose-bisphosphate aldolase, class I: CKC_02060.

Name of this pathway: Fructose and mannose metabolism - Candidatus Liberibacter solanacearum
KEGG pathway lso00051
Class: Metabolism > Carbohydrate metabolism
